Sulfur relay system - Luteitalea sp. TBR-22
KEGG pathway lub04122
Organism: Luteitalea sp. TBR-22 (Prokaryotes > Bacteria > Acidobacteriota > Luteitalea)
Genes are placed on KEGG's reference pathway by orthology. The organism may not use every step.
Class: Genetic Information Processing > Folding, sorting and degradation

[Interactions and regulation (reference wiring, genes placed by orthology)]
Key: -> activation, -| inhibition, => induced expression, =| repressed expression, --- binding, -+- dissociation, ..> indirect effect, -/- lost interaction, ... state change.
iscS_1/iscS_2/nifS-2 -> SseA group (SseA, sseA1, TBR22_A03840 [TST], TBR22_A49970 [TST])
moaD --- TBR22_A08360 [moeZR]
moaD -> TBR22_A47900 [MOCS2B]
iscS_1/iscS_2/nifS-2 -> TBR22_A08360 [moeZR]

[Genes]
iscS_1 (TBR22_A08400): cysteine desulfurase IscS [K04487; EC 2.8.1.7]
iscS_2 (TBR22_A20080): cysteine desulfurase IscS [K04487; EC 2.8.1.7]
nifS-2 (TBR22_A29360): cysteine desulfurase [K04487; EC 2.8.1.7]
TBR22_A03840: sulfurtransferase [K01011; EC 2.8.1.1, 2.8.1.2]
TBR22_A49970: sulfurtransferase [K01011; EC 2.8.1.1, 2.8.1.2]
SseA (TBR22_A51860): sulfurtransferase [K01011; EC 2.8.1.1, 2.8.1.2]
sseA1 (TBR22_A51910): sulfurtransferase [K01011; EC 2.8.1.1, 2.8.1.2]
mnmA (TBR22_A29370): tRNA-specific 2-thiouridylase MnmA [K00566; EC 2.8.1.13]
TBR22_A47900: molybdopterin converting factor [K03635; EC 2.8.1.12]
moaA1 (TBR22_A22520): GTP 3',8-cyclase 1 [K03639; EC 4.1.99.22]
moaD (TBR22_A47910): molybdopterin synthase sulfur carrier subunit [K03636]
TBR22_A08360: molybdenum cofactor biosynthesis protein MoeB [K21147; EC 2.7.7.80, 2.7.7.-, 2.8.1.11, 2.8.1.-]
moaC (TBR22_A20990): cyclic pyranopterin monophosphate synthase accessory protein [K03637; EC 4.6.1.17]
moaB (TBR22_A08770): molybdenum cofactor biosynthesis protein [K03638; EC 2.7.7.75]
thiS (TBR22_A39030): sulfur carrier protein ThiS [K03154]
